Complex: Predicted complex ARSF-PCP4
Organism: Homo sapiens
Complex Portal accession: CPX-25187

Components:
- PCP4 (Calmodulin regulator protein PCP4, UniProt P48539)
- ARSF (Arylsulfatase F, UniProt P54793)

hu.MAP: huMAP3_06203.1
Evidence: machine learning method evidence used in automatic assertion (ECO:0008004)